L-ascorbate biosynthesis in Hevea brasiliensis

Class: Cofactor biosynthesis. Proteins placed by automatic annotation (unreviewed entries).

Member: L-gulonolactone oxidase (EC 1.1.3.8). Genes: GH714_043738 (A0A6A6K2E2), GH714_038322 (A0A6A6MN42), GH714_021738 (A0A6A6NJB4)
  L-gulono-1,4-lactone + O2 = L-ascorbate + H2O2 + H(+) [RHEA:32363]
Other members. Genes: GH714_036363 (A0A6A6KF89), GH714_034410 (A0A6A6KMJ2), GH714_034447 (A0A6A6KPE2)
